epoxysqualene biosynthesis

Organism: Zea mays Oh43
Source: MaizeGDB_E2P2_Oh43 E2P2 pathway table (computationally predicted pathway/genome database)

Reaction steps:
1. 2 (2E,6E)-farnesyl diphosphate + NAD(P)H + H+ <=> squalene + 2 diphosphate + NAD(P)+ (EC 2.5.1.21; RXN-13162)
   enzyme: squalene synthase, encoded by Zm00039ab061890, Zm00039ab217330, Zm00039ab230530, Zm00039ab422570
2. squalene + dioxygen + a reduced [NADPH-hemoprotein reductase] => (3S)-2,3-epoxy-2,3-dihydrosqualene + H2O + an oxidized [NADPH-hemoprotein reductase] (EC 1.14.14.17; SQUALENE-MONOOXYGENASE-RXN)
   enzyme: squalene monooxygenase, encoded by Zm00039ab009780, Zm00039ab407430

Genes (6): Zm00039ab061890, Zm00039ab217330, Zm00039ab230530, Zm00039ab422570, Zm00039ab009780, Zm00039ab407430

Identifier: PWY-5670
Pathway class: Fatty Acid and Lipid Biosynthesis; Triterpenoid Biosynthesis
Part of: phytosterol biosynthesis (plants); plant sterol biosynthesis II
Linked pathways: (2E,6E)-farnesyl diphosphate -> trans, trans-farnesyl diphosphate biosynthesis
Evidence in the reference record: computational

Summary (from the reference record of this pathway):
squalene is a naturally occurring polyprenyl compound primarily known for its key role as an intermediate in sterol biosynthesis. The name originates from the scientific name for the shark (Squalus spp.), since shark liver oil is considered the richest source of squalene. However, squalene is abundant in many plant oils, including olive oil, palm oil, wheat-germ oil, amaranth oil, and rice bran oil. Squalene is structurally similar to β-carotene, and is produced in two steps from two molecules of (2E,6E)-farnesyl diphosphate which are joined and reduced by the enzyme squalene synthase. After its biosynthesis, squalene can be transported to other areas of the body for incorporation into tissues (in humans, about 60 percent of dietary squalene is absorbed and transported in serum to be distributed ubiquitously in different tissues, with the greatest concentration in the skin [PMID 9988781]) or it can be further metabolized by the enzyme squalene monooxygenase, generating (3S)-2,3-epoxy-2,3-dihydrosqualene. The fate of (3S)-2,3-epoxy-2,3-dihydrosqualene is different in different organisms. In animals and fungi it is substrate for lanosterol synthase, an enzyme that generates lanosterol, a main gateway for the synthesis of all other sterols in these organisms, including cholesterol (see cholesterol biosynthesis I). In plants (3S)-2,3-epoxy-2,3-dihydrosqualene is processed by cycloartenol synthase, which generates cycloartenol. This compound is then converted to many different sterol compounds (see phytosterol biosynthesis (plants)). Sterol biosynthesis by prokaryotic organisms is very rare. However, steroid precursors including lanosterol and cycloartenol were isolated from several prokaryotes, including Stigmatella aurantiaca [PMID 12519197], Nannocystis exedens, Gemmata obscuriglobus [PMID 14660793] and Methylosphaera hansonii [PMID 10802170]. In addtions, genes encoding the enzymes sqalene epoxidase and lanosterol synthase have been cloned from Methylococcus capsulatus [PMID 17928701].
